CRISPR-Cas system in Desulfurococcaceae archaeon MEX13E-LK6-19

Genome GCA_029637525.1 (Crenarchaeota); 1 of 46 orthologous groups present.

- Cas4, CRISPR/Cas system-associated exonuclease Cas4, RecB family (COG1468): J4526_00955 (WFO75498.1, 209 aa), J4526_01865 (WFO75653.1, 240 aa)
Not found in this genome: Cas3 (COG1203), Csm5 (COG1332), Cmr4 (COG1336), Csm3 (COG1337), Cas2 (COG1343), Cas10 (COG1353), Cmr1 (COG1367), Csm2 (COG1421), Csx1 (COG1517), Cas1 (COG1518), Csm4 (COG1567), Cas6 (COG1583), Cmr6 (COG1604), Cas5 (COG1688), Cmr3 (COG1769), Cas7 (COG1857), Cas3 (COG2254), Cmr5 (COG3337), Csa3 (COG3415), Cas9 (COG3513), Cas7 (COG3649), Csm6 (COG4006), Cas4 (COG4343), Cas6a (COG5551), Cas10d (COG5930), Cas12a (COG5931), Cas3f (COG5932), Cas5f (COG5933), Cas6e (COG5934), Cas6f (COG5935), Cas7f (COG5936), Cas8a4 (COG5937), Cas8b1 (COG5938), Cas8b2 (COG5939), Cas8b3 (COG5940), Cas8c (COG5941), Cas8e (COG5942), Cas8f (COG5943), Cas8g1 (COG5944), Csb1gr7 (COG5945), Csb5gr5 (COG5946), Csc1gr5 (COG5947), Csc2gr7 (COG5948), Cse2gr11 (COG5949), Csx10gr5 (COG5950)
